Drought escape (DE) via ABA-independent pathway

Organism: Oryza minuta
Source: Plant Reactome R-OMI-9928946

Inferred computationally, by protein orthology, from the curated rice pathway; names of forms and residue numbers follow that pathway's proteins.

Part of: Mild drought

Steps (the source gives no order; links and order are inferred where one step's product is used by another):

(1) Expression of ELF3 (ABA-independent)
Outputs: Homologues of ELF3
Compartment: nucleoplasm
Where:
  Homologues of ELF3 = any of MiLcomp142297_c0_seq3, MiLcomp142297_c0_seq4, MiLcomp142297_c0_seq1, MiLcomp142297_c0_seq5, MiLcomp142297_c0_seq2, MiLcomp142297_c0_seq6, MiLcomp121458_c0_seq2
Next: step 2

(2) Expression of PRR37 (ABA-independent)
Outputs: Homologues of PRR73
Compartment: nucleoplasm
Negative regulators: Homologues of ELF3 | Mild drought [cytosol]
Where:
  Homologues of PRR73 = any of MiLcomp126187_c0_seq1, MiLcomp125797_c0_seq1, MiLcomp143168_c0_seq5, MiLcomp143168_c0_seq3, MiLcomp143168_c0_seq2, MiLcomp143168_c0_seq1, MiLcomp143168_c0_seq4, MiLcomp143168_c0_seq7
Next: step 5, step 6

(3) Expression of MADS50 (ABA-independent)
Outputs: Homologues of MADS50
Compartment: nucleoplasm
Where:
  Homologues of MADS50 = any of MiLcomp136062_c0_seq1, MiLcomp137571_c0_seq6, MiLcomp114696_c0_seq3
Next: step 6

(4) Expression of OsGI (ABA-independent)
Outputs: MiLcomp142917_c0_seq1
Compartment: nucleoplasm
Activated by: Mild drought [cytosol]
Next: step 5, step 6

(5) Expression of Ehd1 (ABA-independent)
Outputs: Homologues of Ehd1
Compartment: nucleoplasm
Activated by: MiLcomp142917_c0_seq1
Negative regulators: Homologues of PRR73
Where:
  Homologues of Ehd1 = any of MiLcomp137814_c0_seq7, MiLcomp137814_c0_seq2, MiLcomp137814_c0_seq3, MiLcomp142301_c0_seq5, MiLcomp137814_c0_seq11, MiLcomp128874_c0_seq1, MiLcomp142886_c0_seq3, MiLcomp137814_c0_seq4, MiLcomp100336_c0_seq1, MiLcomp137814_c0_seq14, MiLcomp137814_c0_seq1, MiLcomp137814_c0_seq5, MiLcomp137814_c0_seq15, MiLcomp137814_c0_seq12, MiLcomp128610_c0_seq1, MiLcomp137814_c0_seq13, MiLcomp143168_c0_seq6, MiLcomp137814_c0_seq10, MiLcomp137814_c0_seq8, MiLcomp142301_c0_seq6, MiLcomp137814_c0_seq9, MiLcomp137814_c0_seq6, MiLcomp96046_c0_seq1
Next: step 8

(6) Expression of Hd1 (ABA-independent)
Outputs: Homologues of Hd1
Compartment: nucleoplasm
Activated by: Homologues of PRR73
Negative regulators: Homologues of MADS50 | MiLcomp142917_c0_seq1
Where:
  Homologues of Hd1 = any of MiLcomp136702_c0_seq10, MiLcomp141281_c0_seq2, MiLcomp136702_c0_seq4, MiLcomp63800_c0_seq1, MiLcomp136702_c0_seq9, MiLcomp136702_c1_seq1, MiLcomp103413_c0_seq3, MiLcomp103413_c0_seq4, MiLcomp131350_c0_seq2, MiLcomp92045_c0_seq1, MiLcomp136702_c0_seq5, MiLcomp136702_c0_seq8
Next: step 8

(7) Expression of Ghd7 (ABA-independent)
Outputs: MiLcomp135757_c0_seq1
Compartment: nucleoplasm
Next: step 8

(8) Expression of florigens (ABA-independent)
Outputs: Homologues of Hd3a
Compartment: nucleoplasm
Activated by: Homologues of Ehd1
Negative regulators: MiLcomp135757_c0_seq1 | Homologues of Hd1
Where:
  Homologues of Hd3a = any of MiLcomp140296_c0_seq3, MiLcomp140296_c0_seq6, MiLcomp128574_c0_seq1, MiLcomp140296_c0_seq1, MiLcomp140296_c0_seq8, MiLcomp133636_c0_seq1

Members (61): MiLcomp100336_c0_seq1, MiLcomp103413_c0_seq3, MiLcomp103413_c0_seq4, MiLcomp114696_c0_seq3, MiLcomp121458_c0_seq2, MiLcomp125797_c0_seq1, MiLcomp126187_c0_seq1, MiLcomp128574_c0_seq1, MiLcomp128610_c0_seq1, MiLcomp128874_c0_seq1, MiLcomp131350_c0_seq2, MiLcomp133636_c0_seq1, MiLcomp135757_c0_seq1, MiLcomp136062_c0_seq1, MiLcomp136702_c0_seq10, MiLcomp136702_c0_seq4, MiLcomp136702_c0_seq5, MiLcomp136702_c0_seq8, MiLcomp136702_c0_seq9, MiLcomp136702_c1_seq1, MiLcomp137571_c0_seq6, MiLcomp137814_c0_seq1, MiLcomp137814_c0_seq10, MiLcomp137814_c0_seq11, MiLcomp137814_c0_seq12, MiLcomp137814_c0_seq13, MiLcomp137814_c0_seq14, MiLcomp137814_c0_seq15, MiLcomp137814_c0_seq2, MiLcomp137814_c0_seq3, MiLcomp137814_c0_seq4, MiLcomp137814_c0_seq5, MiLcomp137814_c0_seq6, MiLcomp137814_c0_seq7, MiLcomp137814_c0_seq8, MiLcomp137814_c0_seq9, MiLcomp140296_c0_seq1, MiLcomp140296_c0_seq3, MiLcomp140296_c0_seq6, MiLcomp140296_c0_seq8, MiLcomp141281_c0_seq2, MiLcomp142297_c0_seq1, MiLcomp142297_c0_seq2, MiLcomp142297_c0_seq3, MiLcomp142297_c0_seq4, MiLcomp142297_c0_seq5, MiLcomp142297_c0_seq6, MiLcomp142301_c0_seq5, MiLcomp142301_c0_seq6, MiLcomp142886_c0_seq3, MiLcomp142917_c0_seq1, MiLcomp143168_c0_seq1, MiLcomp143168_c0_seq2, MiLcomp143168_c0_seq3, MiLcomp143168_c0_seq4, MiLcomp143168_c0_seq5, MiLcomp143168_c0_seq6, MiLcomp143168_c0_seq7, MiLcomp63800_c0_seq1, MiLcomp92045_c0_seq1, MiLcomp96046_c0_seq1